# Pinene, camphor and geraniol degradation - Sulfurisphaera ohwakuensis
KEGG pathway soh00907
Organism: Sulfurisphaera ohwakuensis (Prokaryotes > Archaea > Thermoproteota > Sulfurisphaera)
Derived from the reference map by orthology, which does not show that the pathway is active here.
Class: Metabolism > Metabolism of terpenoids and polyketides

Reactions:
  (2E)-5-Methylhexa-2,4-dienoyl-CoA => 3-Hydroxy-5-methylhex-4-enoyl-CoA. (2E)-5-Methylhexa-2,4-dienoyl-CoA + H2O <=> 3-Hydroxy-5-methylhex-4-enoyl-CoA (R08093, EC 4.2.1.17). Catalysed by enoyl-CoA hydratase: D1869_13235.
  cis-2-Methyl-5-isopropylhexa-2,5-dienoyl-CoA => 3-Hydroxy-2,6-dimethyl-5-methylene-heptanoyl-CoA. cis-2-Methyl-5-isopropylhexa-2,5-dienoyl-CoA + H2O <=> 3-Hydroxy-2,6-dimethyl-5-methylene-heptanoyl-CoA (R06411, EC 4.2.1.17). Catalysed by enoyl-CoA hydratase: D1869_13235.
  trans-2-Methyl-5-isopropylhexa-2,5-dienoyl-CoA => 3-Hydroxy-2,6-dimethyl-5-methylene-heptanoyl-CoA. trans-2-Methyl-5-isopropylhexa-2,5-dienoyl-CoA + H2O <=> 3-Hydroxy-2,6-dimethyl-5-methylene-heptanoyl-CoA (R06412, EC 4.2.1.17). Catalysed by enoyl-CoA hydratase: D1869_13235.
